Organism: Rhodoferax koreensis. Proteins placed by automatic annotation (unreviewed entries).

Sub-pathway: CDP-diacylglycerol from sn-glycerol 3-phosphate
Step 3 of 3: phosphatidate cytidylyltransferase (EC 2.7.7.41). Genes: RD110_19785 (A0A1P8JZJ9)
  a 1,2-diacyl-sn-glycero-3-phosphate + CTP + H(+) = a CDP-1,2-diacyl-sn-glycerol + diphosphate [RHEA:16229]

Pathway: CDP-diacylglycerol biosynthesis (phospholipid metabolism) in Rhodoferax koreensis.
